Protein modification > cysteine disulfide formation > endoplasmic reticulum > protein disulfide isomerase (PDI-M)
Zea mays, MapMan bin assignment (PLAZA 5.0)

Identifier: 18.12.1.2
Parent bin: Protein modification > cysteine disulfide formation > endoplasmic reticulum

Genes assigned to this bin (2):
- LOC100381521 (Protein disulfide-isomerase like 2-2)
- LOC606479 (protein disulfide isomerase 8)
